Nicotinate and nicotinamide metabolism - Salinibacter ruber DSM 13855
KEGG pathway sru00760
Organism: Salinibacter ruber DSM 13855 (Prokaryotes > Bacteria > Rhodothermota > Salinibacter)
Derived from the reference map by orthology, which does not show that the pathway is active here.
Class: Metabolism > Metabolism of cofactors and vitamins

NAD biosynthesis, aspartate => quinolinate => NAD (module M00115, complete in this genome):
1. L-Aspartate => Iminoaspartate. L-Aspartate + Oxygen <=> Iminoaspartate + Hydrogen peroxide (R00481, EC 1.4.3.16). Catalysed by L-aspartate oxidase: SRU_1914.
2. Iminoaspartate => Quinolinate. Quinolinate + 2 H2O + Orthophosphate <=> Iminoaspartate + Glycerone phosphate (R04292, EC 2.5.1.72). Catalysed by quinolinate synthase: nadA (SRU_1912).
3. Quinolinate => Nicotinate D-ribonucleotide. Nicotinate D-ribonucleotide + Diphosphate + CO2 <=> Quinolinate + 5-Phospho-alpha-D-ribose 1-diphosphate (R03348, EC 2.4.2.19). Catalysed by nicotinate-nucleotide pyrophosphorylase (carboxylating): nadC (SRU_1913).
4. Nicotinate D-ribonucleotide <=> Deamino-NAD+. ATP + Nicotinate D-ribonucleotide <=> Diphosphate + Deamino-NAD+ (R03005, EC 2.7.7.18). Catalysed by nicotinate-nucleotide adenylyltransferase: nadD (SRU_2072).
5. Deamino-NAD+ => NAD+. ATP + Deamino-NAD+ + L-Glutamine + H2O <=> AMP + Diphosphate + NAD+ + L-Glutamate (R00257, EC 6.3.5.1). Catalysed by NAD+ synthase (glutamine-hydrolysing): SRU_0403.

Further reactions:
  Succinate semialdehyde => Succinate. Succinate semialdehyde + NAD+ + H2O <=> Succinate + NADH + H+ (R00713, EC 1.2.1.16). Catalysed by succinate-semialdehyde dehydrogenase / glutarate-semialdehyde dehydrogenase: SRU_1344.
  Succinate semialdehyde => Succinate. Succinate semialdehyde + NADP+ + H2O <=> Succinate + NADPH + H+ (R00714, EC 1.2.1.16, 1.2.1.79). Catalysed by succinate-semialdehyde dehydrogenase / glutarate-semialdehyde dehydrogenase: SRU_1344.
  Nicotinate D-ribonucleotide <=> Nicotinate. Nicotinate D-ribonucleotide + Diphosphate + ADP + Orthophosphate <=> Nicotinate + 5-Phospho-alpha-D-ribose 1-diphosphate + ATP + H2O + H+ (R01724, EC 6.3.4.21). Catalysed by nicotinate phosphoribosyltransferase: pncB (SRU_0348).
  Nicotinate D-ribonucleotide => Nicotinate D-ribonucleoside. Nicotinate D-ribonucleotide + H2O <=> Nicotinate D-ribonucleoside + Orthophosphate (R03346, EC 3.1.3.5). Catalysed by 5'-nucleotidase: SRU_1491; 5'/3'-nucleotidase: surE (SRU_1842).
  Nicotinate D-ribonucleoside <=> Nicotinate. Nicotinate D-ribonucleoside + Orthophosphate <=> Nicotinate + alpha-D-Ribose 1-phosphate + H+ (R02295, EC 2.4.2.1). Catalysed by purine-nucleoside phosphorylase: SRU_0692, deoD (SRU_2131).
  Nicotinamide => Nicotinate. Nicotinamide + H2O <=> Nicotinate + Ammonia (R01268, EC 3.5.1.19). Catalysed by nicotinamidase/pyrazinamidase: pncA (SRU_1457).
  Nicotinamide D-ribonucleotide <=> NAD+. ATP + Nicotinamide D-ribonucleotide <=> Diphosphate + NAD+ (R00137, EC 2.7.7.18). Catalysed by nicotinate-nucleotide adenylyltransferase: nadD.
  NAD+ => NADP+. ATP + NAD+ <=> ADP + NADP+ (R00104, EC 2.7.1.23). Catalysed by NAD+ kinase: SRU_1609.
  NAD+ => Nicotinamide. NAD+ + Histone N6-acetyl-L-lysine + H2O <=> Nicotinamide + Histone-L-lysine + O-Acetyl-ADP-ribose + H+ (R10633, EC 2.3.1.286). Catalysed by NAD-dependent protein deacetylase/lipoamidase: SRU_2571.
  NAD+ => Nicotinamide. NAD+ + Protein N6-acetyl-L-lysine + H2O <=> Nicotinamide + Protein lysine + O-Acetyl-ADP-ribose + H+ (R10634, EC 2.3.1.286). Catalysed by NAD-dependent protein deacetylase/lipoamidase: SRU_2571.
  NAD+ <=> NADP+. NADPH + NAD+ + H+ <=> NADP+ + NADH + H+ (R13176, EC 7.1.1.1). Catalysed by proton-translocating NAD(P)+ transhydrogenase subunit alpha: SRU_2206, SRU_2205; proton-translocating NAD(P)+ transhydrogenase subunit beta: SRU_2204.
  Nicotinamide D-ribonucleotide => Nicotinamide-beta-riboside. Nicotinamide D-ribonucleotide + H2O <=> Nicotinamide-beta-riboside + Orthophosphate (R02323, EC 3.1.3.5). Catalysed by 5'-nucleotidase: SRU_1491; 5'/3'-nucleotidase: surE.
  Nicotinamide-beta-riboside <=> Nicotinamide. Nicotinamide-beta-riboside + Orthophosphate <=> Nicotinamide + alpha-D-Ribose 1-phosphate (R02294, EC 2.4.2.1). Catalysed by purine-nucleoside phosphorylase: SRU_0692, deoD.

Modules complete in this genome:
  NAD biosynthesis, aspartate => quinolinate => NAD (M00115)
